Organism: Halomonas lysinitropha. Proteins placed by automatic annotation (unreviewed entries).

Sub-pathway: S-adenosyl-L-methionine from L-methionine
Step 1 of 1: methionine adenosyltransferase (EC 2.5.1.6). Genes: metK (HALO32_00781, A0A5K1I2T5)
  L-methionine + ATP + H2O = S-adenosyl-L-methionine + phosphate + diphosphate [RHEA:21080]

Pathway: S-adenosyl-L-methionine biosynthesis (amino-acid biosynthesis) in Halomonas lysinitropha.
